Glycine cleavage in Intestinibacillus NTUH-41-i26

Genome GCF_032769475.1 (Clostridia); 1 of 5 orthologous groups present.

- Lpd, Dihydrolipoyl dehydrogenase (COG1249; EC 1.8.1.4): RX717_RS01940 (WP_107631097.1, 648 aa)
  N(6)-[(R)-dihydrolipoyl]-L-lysyl-[protein] + NAD(+) = N(6)-[(R)-lipoyl]-L-lysyl-[protein] + NADH + H(+)
Not found in this genome: GcvP1 (COG0403), GcvP2 (COG1003), GcvT (COG0404), GcvH (COG0509)
